Thiamine biosynthesis in Paludibacter propionicigenes WB4

Genome GCF_000183135.1 (Bacteroidota); 2 of 11 orthologous groups present.

- ThiS, Sulfur carrier protein ThiS (COG2104): PALPR_RS07935 (WP_013445102.1, 70 aa)
- ThiL, Thiamine monophosphate kinase (COG0611; EC 2.7.4.16): PALPR_RS11070 (WP_148226529.1, 342 aa)
  thiamine phosphate + ATP = thiamine diphosphate + ADP
Not found in this genome: ThiC (COG0422), ThiD (COG0351), ThiE (COG0352), ThiI (COG0301), ThiG (COG2022), ThiH (COG1060), ThiM (COG2145), ThiN (COG1564), ThiR (COG1992)
